MapMan bin: RNA processing > RNA 3'-end processing > mRNA polyadenylation > poly(A) RNA polymerase activity
Species: Musa acuminata
Database: MapMan bin assignment (PLAZA 5.0)
Identifier: 16.3.1.1
Parent bin: RNA processing > RNA 3'-end processing > mRNA polyadenylation
Child terms with annotated genes: RNA processing > RNA 3'-end processing > mRNA polyadenylation > poly(A) RNA polymerase activity > poly(A) RNA polymerase (5); RNA processing > RNA 3'-end processing > mRNA polyadenylation > poly(A) RNA polymerase activity > poly(A) RNA polymerase regulatory protein (4)

RNA processing > RNA 3'-end processing > mRNA polyadenylation > poly(A) RNA polymerase activity > poly(A) RNA polymerase (5):
Ma06_g16380, Ma08_g16820, Ma08_g30370, Ma09_g15660, Ma10_g14130

RNA processing > RNA 3'-end processing > mRNA polyadenylation > poly(A) RNA polymerase activity > poly(A) RNA polymerase regulatory protein (4):
Ma05_g18770, Ma06_g11830, Ma02_g24090, Ma03_g22230
